Organism: Ananas comosus
Source: MapMan bin assignment (PLAZA 5.0)

Genes assigned to this bin (1):
- LOC109714506 (probable dolichyl pyrophosphate Glc1Man9GlcNAc2 alpha-1,3-glucosyltransferase)

MapMan bin: Protein modification > glycosylation > N-linked glycosylation > dolichol-phosphate-linked oligosaccharide precursor assembly > alpha-1,3-glucosyltransferase (ALG8)
Identifier: 18.1.1.4.10
Parent bin: Protein modification > glycosylation > N-linked glycosylation > dolichol-phosphate-linked oligosaccharide precursor assembly
